Glyoxylate and dicarboxylate metabolism - Gordonibacter pamelaeae
KEGG pathway gpa00630
Organism: Gordonibacter pamelaeae (Prokaryotes > Bacteria > Actinomycetota > Gordonibacter)
Genes are placed on KEGG's reference pathway by orthology. The organism may not use every step.
Class: Metabolism > Carbohydrate metabolism

[Glyoxylate cycle (module M00012, partly present)]
(1) Acetyl-CoA + Oxaloacetate <=> Citrate. Citrate + CoA <=> Acetyl-CoA + H2O + Oxaloacetate (R00351, EC 2.3.3.1, 2.3.3.5). Catalysed by citrate synthase: GPA_12090.
(2) Citrate <=> cis-Aconitate. Citrate <=> cis-Aconitate + H2O (R01325, EC 4.2.1.3). Catalysed by aconitate hydratase: GPA_30180.
(3) cis-Aconitate <=> Isocitrate. Isocitrate <=> cis-Aconitate + H2O (R01900, EC 4.2.1.3). Catalysed by aconitate hydratase: GPA_30180.
(4) Isocitrate => Glyoxylate. Reaction R00479. No gene is listed for this step.
(5) Acetyl-CoA + Glyoxylate => (S)-Malate. Reaction R00472 or R00473 then R10612. No gene is listed for this step.
(6) (S)-Malate <=> Oxaloacetate. (S)-Malate + NAD+ <=> Oxaloacetate + NADH + H+ (R00342, EC 1.1.1.37). Catalysed by malate dehydrogenase: GPA_31300.

[Further reactions]
  2-Phosphoglycolate => Glycolate. 2-Phosphoglycolate + H2O <=> Glycolate + Orthophosphate (R01334, EC 3.1.3.18). Catalysed by phosphoglycolate phosphatase: GPA_13700.
  Hydrogen peroxide => Oxygen. 2 Hydrogen peroxide <=> Oxygen + 2 H2O (R00009, EC 1.11.1.6). Catalysed by catalase: GPA_11750.
  Glyoxylate + L-Glutamate => 2-Oxoglutarate + Glycine. Glycine + 2-Oxoglutarate <=> Glyoxylate + L-Glutamate (R00372, EC 2.6.1.-). Catalysed by 2-aminoadipate transaminase: GPA_11850.
  Glyoxylate => Glycine. L-Alanine + Glyoxylate <=> Pyruvate + Glycine (R00369, EC 2.6.1.-). Catalysed by 2-aminoadipate transaminase: GPA_11850.
  Glycine => L-Serine. 5,10-Methylenetetrahydrofolate + Glycine + H2O <=> Tetrahydrofolate + L-Serine (R00945, EC 2.1.2.1). Catalysed by glycine hydroxymethyltransferase: GPA_32680.
  Hydroxypyruvate => D-Glycerate. D-Glycerate + NAD+ <=> Hydroxypyruvate + NADH + H+ (R01388, EC 1.1.1.29). Catalysed by glycerate dehydrogenase: GPA_16850.
  Formate <=> CO2. Formate + NAD+ <=> H+ + CO2 + NADH (R00519, EC 1.17.1.9). Catalysed by formate dehydrogenase major subunit: GPA_32880, GPA_32890; formate dehydrogenase iron-sulfur subunit: GPA_32900; formate dehydrogenase subunit gamma: GPA_32910.
  Glycolate <=> Glyoxylate. Glycolate + NAD+ <=> Glyoxylate + NADH + H+ (R00717, EC 1.1.1.29). Catalysed by glycerate dehydrogenase: GPA_16850.
  L-Glutamate => L-Glutamine. ATP + L-Glutamate + Ammonia <=> ADP + Orthophosphate + L-Glutamine (R00253, EC 6.3.1.2). Catalysed by glutamine synthetase: GPA_02120, GPA_10780.
